MapMan bin: Protein homeostasis > proteolysis > metallopeptidase activities > M8-class metalloprotease (Leishmanolysin)
Species: Elaeis guineensis
Database: MapMan bin assignment (PLAZA 5.0)
Identifier: 19.4.5.2
Parent bin: Protein homeostasis > proteolysis > metallopeptidase activities

Genes assigned to this bin (1):
- p5.00_sc00236_p0007
